Cell cycle organisation > cell cycle control > cyclin-dependent regulation > cyclin-dependent protein kinase complex > catalytic component CDKB
Dioscorea dumetorum, MapMan bin assignment (PLAZA 5.0)

Identifier: 13.1.1.2.2
Parent bin: Cell cycle organisation > cell cycle control > cyclin-dependent regulation > cyclin-dependent protein kinase complex

Genes assigned to this bin (5):
DDU059G0235 DDU190G0020 DDU192G0011 DDU272G0047 DDU888G0047
